# Lysine degradation - Verticillium alfalfae
KEGG pathway val00310
Organism: Verticillium alfalfae (Eukaryotes > Fungi > Ascomycetes > Sordariomycetes)
Genes are placed on KEGG's reference pathway by orthology. The organism may not use every step.
Class: Metabolism > Amino acid metabolism

Reactions
5-Oxopentanoate <=> Glutarate. 5-Oxopentanoate + NAD+ + H2O <=> Glutarate + NADH + H+ (R02401, EC 1.2.1.20). Catalysed by succinate-semialdehyde dehydrogenase / glutarate-semialdehyde dehydrogenase: VDBG_06191, VDBG_07225, VDBG_09334, VDBG_09437.
Glutaryl-CoA => Crotonoyl-CoA. Glutaryl-CoA + Electron-transferring flavoprotein <=> Crotonoyl-CoA + Reduced electron-transferring flavoprotein + CO2 (R02488, EC 1.3.8.6). Catalysed by glutaryl-CoA dehydrogenase: VDBG_03455.
Crotonoyl-CoA => (S)-3-Hydroxybutanoyl-CoA. (S)-3-Hydroxybutanoyl-CoA <=> Crotonoyl-CoA + H2O (R03026, EC 4.2.1.17). Catalysed by enoyl-CoA hydratase: VDBG_02437, VDBG_02839, VDBG_05776.
Acetoacetyl-CoA => Acetyl-CoA. 2 Acetyl-CoA <=> CoA + Acetoacetyl-CoA (R00238, EC 2.3.1.9). Catalysed by acetyl-CoA C-acetyltransferase: VDBG_03737, VDBG_04354.
Enzyme N6-(dihydrolipoyl)lysine => Enzyme N6-(lipoyl)lysine. Enzyme N6-(dihydrolipoyl)lysine + NAD+ <=> Enzyme N6-(lipoyl)lysine + NADH + H+ (R07618, EC 1.8.1.4). Catalysed by dihydrolipoyl dehydrogenase: VDBG_09693.
L-Lysine => N6-(L-1,3-Dicarboxypropyl)-L-lysine. N6-(L-1,3-Dicarboxypropyl)-L-lysine + NAD+ + H2O <=> L-Lysine + 2-Oxoglutarate + NADH + H+ (R00715, EC 1.5.1.7). Catalysed by saccharopine dehydrogenase (NAD+, L-lysine forming): VDBG_07364.
N6-(L-1,3-Dicarboxypropyl)-L-lysine <=> L-2-Aminoadipate 6-semialdehyde. N6-(L-1,3-Dicarboxypropyl)-L-lysine + NADP+ + H2O <=> L-Glutamate + L-2-Aminoadipate 6-semialdehyde + NADPH + H+ (R02315, EC 1.5.1.10). Catalysed by saccharopine dehydrogenase (NADP+, L-glutamate forming): VDBG_04207.
L-Pipecolate => (S)-2,3,4,5-Tetrahydropyridine-2-carboxylate. L-Pipecolate + Oxygen <=> (S)-2,3,4,5-Tetrahydropyridine-2-carboxylate + Hydrogen peroxide (R02204, EC 1.5.3.7). Catalysed by sarcosine oxidase / L-pipecolate oxidase: VDBG_06355, VDBG_08069, VDBG_08115, VDBG_08545.
Protein lysine => Protein N6-methyl-L-lysine. Protein lysine + S-Adenosyl-L-methionine <=> Protein N6-methyl-L-lysine + S-Adenosyl-L-homocysteine (R03875, EC 2.1.1.354, 2.1.1.359, 2.1.1.360). Catalysed by [histone H3]-lysine4 N-trimethyltransferase ASH1L: VDBG_01967; [histone H3]-lysine4 N-trimethyltransferase SETD1: VDBG_04198; [histone H3]-lysine79 N-trimethyltransferase: VDBG_10194; [histone H3]-lysine36 N-trimethyltransferase: VDBG_08742.
Protein N6-methyl-L-lysine => Protein N6,N6-dimethyl-L-lysine. S-Adenosyl-L-methionine + Protein N6-methyl-L-lysine <=> S-Adenosyl-L-homocysteine + Protein N6,N6-dimethyl-L-lysine (R04866, EC 2.1.1.354, 2.1.1.359, 2.1.1.360, 2.1.1.362). Catalysed by [histone H3]-lysine4 N-trimethyltransferase ASH1L: VDBG_01967; [histone H3]-lysine4 N-trimethyltransferase SETD1: VDBG_04198; [histone H3]-lysine79 N-trimethyltransferase: VDBG_10194; [histone H4]-N-methyl-L-lysine20 N-methyltransferase: VDBG_02527; [histone H3]-lysine36 N-trimethyltransferase: VDBG_08742.
Protein N6,N6-dimethyl-L-lysine => Protein N6,N6,N6-trimethyl-L-lysine. S-Adenosyl-L-methionine + Protein N6,N6-dimethyl-L-lysine <=> S-Adenosyl-L-homocysteine + Protein N6,N6,N6-trimethyl-L-lysine (R04867, EC 2.1.1.354, 2.1.1.359, 2.1.1.360). Catalysed by [histone H3]-lysine4 N-trimethyltransferase ASH1L: VDBG_01967; [histone H3]-lysine4 N-trimethyltransferase SETD1: VDBG_04198; [histone H3]-lysine79 N-trimethyltransferase: VDBG_10194; [histone H3]-lysine36 N-trimethyltransferase: VDBG_08742.
N6,N6,N6-Trimethyl-L-lysine => (3S)-3-Hydroxy-N6,N6,N6-trimethyl-L-lysine. N6,N6,N6-Trimethyl-L-lysine + 2-Oxoglutarate + Oxygen <=> (3S)-3-Hydroxy-N6,N6,N6-trimethyl-L-lysine + Succinate + CO2 (R03451, EC 1.14.11.8). Catalysed by trimethyllysine dioxygenase: VDBG_00078.
4-Trimethylammoniobutanal => 4-Trimethylammoniobutanoate. 4-Trimethylammoniobutanal + NAD+ + H2O <=> 4-Trimethylammoniobutanoate + NADH + H+ (R03283, EC 1.2.1.3). Catalysed by aldehyde dehydrogenase (NAD+): VDBG_01542, VDBG_02594, VDBG_03953, VDBG_05141, VDBG_08711, VDBG_09176.
